Transition from vegetative to reproductive shoot apical meristem

Organism: Arabidopsis halleri
Source: Plant Reactome R-AHA-8934257; GO: inflorescence development (GO:0010229)

Inferred computationally, by protein orthology, from the curated rice pathway; names of forms and residue numbers follow that pathway's proteins.

Parent pathway: Inflorescence development

Steps (the source gives no order):

(1) Phosphorylation of FD1
Reaction: FD1:CIPK3 → Phosphorylated FD1:CIPK3
Location: nucleoplasm
Enzyme or catalyst: Homologues of CIPK3, protein serine/threonine kinase activity (EC 2.7.11.-)
Where:
  FD1:CIPK3 = complex of Homologues of CIPK3, Ghost homologue of FD1
  Homologues of CIPK3 = any of g26210, g07141
  Phosphorylated FD1:CIPK3 = complex of Homologues of CIPK3, Ghost homologue of Phosphorylated FD1 at S192

(2) Translocation of Hd3a:14-3-3 tetramer
Reaction: Hd3a:GF14C heterotetramer [cytosol] → Hd3a:14-3-3 tetramer [nucleoplasm]
Where:
  Hd3a:GF14C heterotetramer = complex of 2 Homologues of 14-3-3 (LOC_Os02g36974), 2 Ghost homologue of Hd3a
  Homologues of 14-3-3 (LOC_Os02g36974) = any of g02515, g25055, g00166
  Hd3a:14-3-3 tetramer = complex of 2 Ghost homologue of Hd3a, 2 Homologues of GF14C
  Homologues of GF14C = any of g02515, g25055, g00166

(3) Translocation of RFT1:14-3-3 tetramer
Reaction: RFT1:14-3-3 tetramer [cytosol] → RFT1:14-3-3 tetramer [nucleoplasm]
Where:
  RFT1:14-3-3 tetramer = complex of 2 Homologues of 14-3-3 (LOC_Os02g36974), 2 Ghost homologue of RFT1

Members (5): g00166, g02515, g07141, g25055, g26210